Pathway: Streptomycin biosynthesis - Streptomyces globosus
KEGG pathway sgz00521
Organism: Streptomyces globosus (Prokaryotes > Bacteria > Actinomycetota > Streptomyces)
Derived from the reference map by orthology, which does not show that the pathway is active here.
Class: Metabolism > Biosynthesis of other secondary metabolites

Streptomycin is an aminocyclitol-aminoglycoside antibiotic produced by Streptomyces griseus. Streptomycin consists of aminocyclitol (streptidine), 6-deoxyhexose (streptose), and N-methyl-L-glucosamine moieties, which are formed by independent biosynthetic pathways. All of the moieties are derived from D-glucose. The streptidine moiety is synthesized via myo-inositol, which is then oxidized at C-1 and transaminated to give scyllo-inosamine. After phosphorylation, the compound is transamidinated by arginine. The same procedure is repeated at the C-3 position. The streptose moiety is made from D-glucose via a dTDP-glucose pathway. The exact biosynthetic route for the N-methyl-L-glucosamine moiety is unknown, though the biosynthetic gene cluster have been proposed.

dTDP-L-Rha biosynthesis, Glc-1P => dTDP-L-Rha (module M00793, complete in this genome):
Step 1: D-Glucose 1-phosphate => dTDP-glucose. dTTP + D-Glucose 1-phosphate <=> Diphosphate + dTDP-glucose (R02328, EC 2.7.7.24). Catalysed by glucose-1-phosphate thymidylyltransferase: rfbA (C0216_02865).
Step 2: dTDP-glucose => dTDP-4-oxo-6-deoxy-D-glucose. dTDP-glucose <=> dTDP-4-oxo-6-deoxy-D-glucose + H2O (R06513, EC 4.2.1.46). Catalysed by dTDP-glucose 4,6-dehydratase: rfbB (C0216_02870).
Step 3: dTDP-4-oxo-6-deoxy-D-glucose <=> dTDP-4-dehydro-beta-L-rhamnose (R06514, EC 5.1.3.13). Catalysed by dTDP-4-dehydrorhamnose 3,5-epimerase: rfbC (C0216_02860).
Step 4: dTDP-4-dehydro-beta-L-rhamnose => dTDP-L-rhamnose. dTDP-L-rhamnose + NADP+ <=> dTDP-4-dehydro-beta-L-rhamnose + NADPH + H+ (R02777, EC 1.1.1.133). Catalysed by dTDP-4-dehydrorhamnose reductase: rfbD (C0216_02875).

Further reactions:
- D-Glucose 1-phosphate <=> D-Glucose 6-phosphate (R08639, EC 5.4.2.2). Catalysed by phosphoglucomutase: C0216_17700.
- D-Glucose 6-phosphate <=> 1D-myo-Inositol 3-phosphate (R07324, EC 5.5.1.4). Catalysed by myo-inositol-1-phosphate synthase: C0216_30465.
- 1D-myo-Inositol 3-phosphate => myo-Inositol. 1D-myo-Inositol 3-phosphate + H2O <=> myo-Inositol + Orthophosphate (R01187, EC 3.1.3.25). Catalysed by myo-inositol-1(or 4)-monophosphatase: C0216_07890.
- myo-Inositol => 2,4,6/3,5-Pentahydroxycyclohexanone. myo-Inositol + NAD+ <=> 2,4,6/3,5-Pentahydroxycyclohexanone + NADH + H+ (R01183, EC 1.1.1.18). Catalysed by myo-inositol 2-dehydrogenase / D-chiro-inositol 1-dehydrogenase: C0216_09725, C0216_26025.
- D-Glucose => D-Glucose 6-phosphate. ATP + D-Glucose <=> ADP + D-Glucose 6-phosphate (R00299, EC 2.7.1.2). Catalysed by glucokinase: C0216_07415, C0216_09745, C0216_23670, C0216_28855.

Compounds on the reference map, across all species:
D-Glucose; D-Glucose 6-phosphate; D-Glucose 1-phosphate; myo-Inositol; Streptomycin; dTDP-4-dehydro-beta-L-rhamnose; 2,4,6/3,5-Pentahydroxycyclohexanone; dTDP-glucose; Streptidine 6-phosphate; Streptomycin 6-phosphate; 1-Amino-1-deoxy-scyllo-inositol; Dihydrostreptomycin 6-phosphate; 1-Amino-1-deoxy-scyllo-inositol 4-phosphate; 1-Guanidino-1-deoxy-scyllo-inositol 4-phosphate; 1D-1-Guanidino-3-amino-1,3-dideoxy-scyllo-inositol; dTDP-L-rhamnose; dTDP-L-dihydrostreptose; 1D-myo-Inositol 3-phosphate; 1-Guanidino-1-deoxy-scyllo-inositol; 1D-1-Guanidino-1-deoxy-3-dehydro-scyllo-inositol; O-(1->4)-alpha-L-Dihydrostreptosyl-streptidine 6-phosphate; NDP-N-methyl-L-glucosamine; N1-Amidinostreptamine 6-phosphate; dTDP-4-oxo-6-deoxy-D-glucose

Modules complete in this genome:
- dTDP-L-Rha biosynthesis, Glc-1P => dTDP-L-Rha (M00793)

Related pathways:
- Polyketide sugar unit biosynthesis
